L-leucine biosynthesis in Pontixanthobacter aquaemixtae

Class: Amino-acid biosynthesis. Proteins placed by automatic annotation (unreviewed entries).

Sub-pathway: L-leucine from 3-methyl-2-oxobutanoate
Step 1 of 4: 2-isopropylmalate synthase (EC 2.3.3.13). Genes: leuA (GRI41_04845, A0A844ZTK6)
  3-methyl-2-oxobutanoate + acetyl-CoA + H2O = (2S)-2-isopropylmalate + CoA + H(+) [RHEA:21524]
Step 2 of 4: 3-isopropylmalate dehydratase (EC 4.2.1.33). Genes: leuD (GRI41_08985, A0A844ZU08), leuC (GRI41_08975, A0A844ZUJ3)
  (2R,3S)-3-isopropylmalate = (2S)-2-isopropylmalate [RHEA:32287]
Step 3 of 4: 3-isopropylmalate dehydrogenase (EC 1.1.1.85). Genes: leuB (GRI41_07545, A0A844ZU74)
  (2R,3S)-3-isopropylmalate + NAD(+) = 4-methyl-2-oxopentanoate + CO2 + NADH [RHEA:32271]
Step 4 of 4: branched-chain-amino-acid transaminase (EC 2.6.1.42). Genes: GRI41_07575 (A0A844ZUL6)
  L-leucine + 2-oxoglutarate = 4-methyl-2-oxopentanoate + L-glutamate [RHEA:18321]
  L-valine + 2-oxoglutarate = 3-methyl-2-oxobutanoate + L-glutamate [RHEA:24813]
  L-isoleucine + 2-oxoglutarate = (S)-3-methyl-2-oxopentanoate + L-glutamate [RHEA:24801]
